WALNUT_00015152 targets
Juglans regia, PlantRegMap

Method: promoter scan with the factor's binding motif, no further support

Genes with the motif in their promoter (155):
WALNUT_00027488, WALNUT_00014274, WALNUT_00012644, WALNUT_00025625, WALNUT_00015043, WALNUT_00020277, WALNUT_00027825, WALNUT_00005596, WALNUT_00020381, WALNUT_00008172, WALNUT_00001514, WALNUT_00029455, WALNUT_00015156, WALNUT_00019271, WALNUT_00014922, WALNUT_00008482, WALNUT_00004175, WALNUT_00009120, WALNUT_00023107, WALNUT_00000755, WALNUT_00024218, WALNUT_00025632, WALNUT_00012960, WALNUT_00018485, WALNUT_00017623,
WALNUT_00021505, WALNUT_00002990, WALNUT_00018776, WALNUT_00019140, WALNUT_00029977, WALNUT_00007596, WALNUT_00025678, WALNUT_00017277, WALNUT_00003503, WALNUT_00000100, WALNUT_00004448, WALNUT_00003394, WALNUT_00009954, WALNUT_00015729, WALNUT_00014310, WALNUT_00008075, WALNUT_00005046, WALNUT_00008997, WALNUT_00032009, WALNUT_00023344, WALNUT_00022267, WALNUT_00030613, WALNUT_00002672, WALNUT_00026289, WALNUT_00008082,
WALNUT_00012698, WALNUT_00027948, WALNUT_00000554, WALNUT_00015736, WALNUT_00009602, WALNUT_00031615, WALNUT_00023259, WALNUT_00006189, WALNUT_00029903, WALNUT_00004420, WALNUT_00010319, WALNUT_00024788, WALNUT_00023351, WALNUT_00016700, WALNUT_00009777, WALNUT_00012740, WALNUT_00005218, WALNUT_00007429, WALNUT_00011659, WALNUT_00020917, WALNUT_00003049, WALNUT_00028785, WALNUT_00010035, WALNUT_00007688, WALNUT_00009544,
WALNUT_00005127, WALNUT_00014330, WALNUT_00001591, WALNUT_00020600, WALNUT_00013458, WALNUT_00030837, WALNUT_00013769, WALNUT_00008331, WALNUT_00022430, WALNUT_00014172, WALNUT_00014716, WALNUT_00003651, WALNUT_00016643, WALNUT_00012368, WALNUT_00020314, WALNUT_00026253, WALNUT_00009591, WALNUT_00011143, WALNUT_00021544, WALNUT_00027959, WALNUT_00003242, WALNUT_00003883, WALNUT_00027539, WALNUT_00017824, WALNUT_00022614,
WALNUT_00020245, WALNUT_00024757, WALNUT_00014923, WALNUT_00022213, WALNUT_00002518, WALNUT_00003505, WALNUT_00025471, WALNUT_00015769, WALNUT_00011861, WALNUT_00002924, WALNUT_00008948, WALNUT_00028506, WALNUT_00011719, WALNUT_00023086, WALNUT_00021415, WALNUT_00002486, WALNUT_00018444, WALNUT_00010589, WALNUT_00007203, WALNUT_00016638, WALNUT_00004104, WALNUT_00011302, WALNUT_00019825, WALNUT_00025624, WALNUT_00018771,
WALNUT_00022438, WALNUT_00006635, WALNUT_00004242, WALNUT_00003510, WALNUT_00008146, WALNUT_00010389, WALNUT_00005189, WALNUT_00010938, WALNUT_00015862, WALNUT_00010802, WALNUT_00000772, WALNUT_00004347, WALNUT_00010760, WALNUT_00023438, WALNUT_00011141, WALNUT_00000258, WALNUT_00006482, WALNUT_00002192, WALNUT_00019873, WALNUT_00014094, WALNUT_00017325, WALNUT_00001339, WALNUT_00023782, WALNUT_00018197, WALNUT_00017680,
WALNUT_00028844, WALNUT_00020938, WALNUT_00016502, WALNUT_00000944, WALNUT_00029024
